Organism: Musa acuminata
Source: BananaCyc enzyme list, placed on PMN pathways by enzyme name (computationally predicted pathway/genome database)

Reaction steps:
1. L-tyrosine + H+ => tyramine + CO2 (EC 4.1.1.28, 4.1.1.25)
   enzyme: tyrosine decarboxylase, encoded by MA10_G28750, MA10_G28760, MA11_G15760, MA11_G15770, MA07_G07900
2. tyramine + dioxygen + H2O => (4-hydroxyphenyl)acetaldehyde + ammonium + hydrogen peroxide (EC 1.4.3.4)
   no enzyme is linked to this step in the database
3. H+ + (4-hydroxyphenyl)acetaldehyde + NADH => 4-tyrosol + NAD+ (EC 1.1.1.1)
   no enzyme is linked to this step in the database
4. 4-tyrosol + UDP-α-D-glucose => salidroside + UDP + H+
   enzyme: tyrosol UDP-glucosyltransferase, encoded by MA07_G27170, MA07_G27200

Genes (7): MA10_G28750, MA10_G28760, MA11_G15760, MA11_G15770, MA07_G07900, MA07_G27170, MA07_G27200

The pathway described above is: salidroside biosynthesis

Identifier: PWY-6802
Pathway class: Secondary Metabolite Biosynthesis
Evidence in the reference record: computational

Summary (from the reference record of this pathway):
salidroside is an important pharmaceutical compound isolated from Rhodiola species. These species are mainly found in alpine regions of Asia and Scandinavia. salidroside is an adaptogen with medicinal properties such as anti-fatigue, anti-senescence and anti-radiation effects. Natural habitats are limiting for its continuous supply and the cultivation of this plant requires 4-5 years, therefore, alternate ways to produce salidroside have been explored using in vitro studies. salidroside is a phenylethanoid glycoside and is derived from phenylalanine or L-tyrosine. Over expression of PAL gene did not increase salidroside production as shown in this study [PMID 18426479]. salidroside production, using Rhodiola sachalinensis hairy roots induced by Agrobacterium rhizogenes gave promising yields. The optimal concentration of the precursors; tyrosol, phenylalanine and L-tyrosine along with elicitor concentration was established in this study [PMID 17329834]. salidroside is mainly found in the roots. The glycosylation of tyrosol is the final step of the biosynthesis of salidroside, the glycosyltransferases responsible for salidroside biosynthesis have been isolated [PMID 21497865] and [PMID 17333022]. The biosynthesis of tyrosol was worked out latter; its precursor was thought to be tyramine, which is synthesized from L-tyrosine. The isolation and over expression of a tyrosine decarboxylase resulted in the increase in tyrosol and salidroside production, indicating its role in the biosynthesis of salidroside [PMID 21538102]. Further, in this study [PMID 15227984] it has been shown that red light promotes salidroside production but decreases the plant biomass.
